One subsystem of EMBL GEMs Devosia enhydra ATCC 23634, a genome-scale metabolic model of Devosia enhydra ATCC 23634: 8 reactions and 5 genes.
The model file names no subsystems; reactions are grouped by the subsystem or pathway that their identifiers have in BiGG, VMH, KEGG or MetaCyc, so a group may be only a fragment of its pathway.

1. Dihydroxy acid dehydratase  2 3 dihydroxy 3 methylpentanoate
   (R)-2,3-Dihydroxy-3-methylpentanoate => H2O + R 2 Oxo 3 methylpentanoate  (cytosol)
   Genes: WP_072340586.1

2. Isoleucine dehydrogenase, EC 1.4.1.20, 1.4.1.9
   H2O + L-Isoleucine + Nicotinamide adenine dinucleotide <=> H+ + Nicotinamide adenine dinucleotide - reduced + Ammonium + R 2 Oxo 3 methylpentanoate  (cytosol)

3. Imidazoleglycerol phosphate dehydratase, EC 4.2.1.19
   D-erythro-1-(Imidazol-4-yl)glycerol 3-phosphate + H+ => H2O + 3-(Imidazol-4-yl)-2-oxopropyl phosphate  (cytosol)
   Genes: WP_072343025.1

4. Histidinol phosphate transaminase, EC 2.6.1.9
   L-Glutamate + 3-(Imidazol-4-yl)-2-oxopropyl phosphate => 2-Oxoglutarate + H+ + L-Histidinol phosphate  (cytosol)
   Genes: WP_072344875.1

5. Ornithine transacetylase, EC 2.3.1.35
   N2-Acetyl-L-ornithine + L-Glutamate <=> N-Acetyl-L-glutamate + L Ornithine  (cytosol)

6. Ornithine carbamoyltransferase, EC 2.1.3.3
   Carbamoyl phosphate + L Ornithine <=> L-Citrulline + H+ + Phosphate  (cytosol)
   Genes: WP_072345767.1

7. L methionine S oxide reductase  trdrd, EC 1.8.4.13, 1.8.4.14
   Reduced thioredoxin + L Methionine S oxide => H2O + L-Methionine + Oxidized thioredoxin  (cytosol)
   Genes: WP_072339956.1

8. L methionine S oxide reductase  H2O2
   Hydrogen peroxide + L-Methionine => H2O + L Methionine S oxide  (cytosol)
   Genes: WP_072339956.1

Subsystem: Amino acids and related molecules